EMBL GEMs Micromonospora nigra DSM 43818: Transport, Inner Membrane
Organism: Micromonospora nigra DSM 43818
91 reactions and 54 genes.
The model file names no subsystems; reactions are grouped by the subsystem or pathway that their identifiers have in BiGG, VMH, KEGG or MetaCyc, so a group may be only a fragment of its pathway.

1. 1,2 diacylglycerol transport via flipping (periplasm to cytoplasm, n-C16:0)
   1,2-Diacyl-sn-glycerol (dihexadecanoyl, n-C16:0) [periplasm] -> 1,2-Diacyl-sn-glycerol (dihexadecanoyl, n-C16:0) [cytosol]

2. 2-Acyl-sn-glycero-3-phosphatidate (n-C14:1) transporter via facilitated diffusion (periplasm)
   2-tetradec-7-enoyl-sn-glycerol 3-phosphate [periplasm] -> 2-tetradec-7-enoyl-sn-glycerol 3-phosphate [cytosol]

3. 2-Acyl-sn-glycero-3-phosphoethanolamine (n-C12:0) transporter via facilitated diffusion (periplasm)
   2-Acyl-sn-glycero-3-phosphoethanolamine (n-C12:0) [periplasm] -> 2-Acyl-sn-glycero-3-phosphoethanolamine (n-C12:0) [cytosol]

4. 2-Acyl-sn-glycero-3-phosphoethanolamine (n-C14:0) transporter via facilitated diffusion (periplasm)
   2-Acyl-sn-glycero-3-phosphoethanolamine (n-C14:0) [periplasm] -> 2-Acyl-sn-glycero-3-phosphoethanolamine (n-C14:0) [cytosol]

5. 2-Acyl-sn-glycero-3-phosphoethanolamine (n-C14:1) transporter via facilitated diffusion (periplasm)
   2-Acyl-sn-glycero-3-phosphoethanolamine (n-C14:1) [periplasm] -> 2-Acyl-sn-glycero-3-phosphoethanolamine (n-C14:1) [cytosol]

6. 2-Acyl-sn-glycero-3-phosphoethanolamine (n-C16:0) transporter via facilitated diffusion (periplasm)
   2-Acyl-sn-glycero-3-phosphoethanolamine (n-C16:0) [periplasm] -> 2-Acyl-sn-glycero-3-phosphoethanolamine (n-C16:0) [cytosol]

7. 2-Acyl-sn-glycero-3-phosphoethanolamine (n-C16:1) transporter via facilitated diffusion (periplasm)
   2-Acyl-sn-glycero-3-phosphoethanolamine (n-C16:1) [periplasm] -> 2-Acyl-sn-glycero-3-phosphoethanolamine (n-C16:1) [cytosol]

8. 2-Acyl-sn-glycero-3-phosphoethanolamine (n-C18:0) transporter via facilitated diffusion (periplasm)
   2-Acyl-sn-glycero-3-phosphoethanolamine (n-C18:0) [periplasm] -> 2-Acyl-sn-glycero-3-phosphoethanolamine (n-C18:0) [cytosol]

9. 2-Acyl-sn-glycero-3-phosphoethanolamine (n-C18:1) transporter via facilitated diffusion (periplasm)
   2-Acyl-sn-glycero-3-phosphoethanolamine (n-C18:1) [periplasm] -> 2-Acyl-sn-glycero-3-phosphoethanolamine (n-C18:1) [cytosol]

10. 2-Acyl-sn-glycero-3-phosphoglycerol (n-C12:0) transporter via facilitated diffusion (periplasm)
   2-Acyl-sn-glycero-3-phosphoglycerol (n-C12:0) [periplasm] -> 2-Acyl-sn-glycero-3-phosphoglycerol (n-C12:0) [cytosol]

11. 2-Acyl-sn-glycero-3-phosphoglycerol (n-C14:0) transporter via facilitated diffusion (periplasm)
   2-Acyl-sn-glycero-3-phosphoglycerol (n-C14:0) [periplasm] -> 2-Acyl-sn-glycero-3-phosphoglycerol (n-C14:0) [cytosol]

12. 2-Acyl-sn-glycero-3-phosphoglycerol (n-C14:1) transporter via facilitated diffusion (periplasm)
   2-Acyl-sn-glycero-3-phosphoglycerol (n-C14:1) [periplasm] -> 2-Acyl-sn-glycero-3-phosphoglycerol (n-C14:1) [cytosol]

13. 2-Acyl-sn-glycero-3-phosphoglycerol (n-C16:0) transporter via facilitated diffusion (periplasm)
   2-Acyl-sn-glycero-3-phosphoglycerol (n-C16:0) [periplasm] -> 2-Acyl-sn-glycero-3-phosphoglycerol (n-C16:0) [cytosol]

14. 2-Acyl-sn-glycero-3-phosphoglycerol (n-C16:1) transporter via facilitated diffusion (periplasm)
   2-Acyl-sn-glycero-3-phosphoglycerol (n-C16:1) [periplasm] -> 2-Acyl-sn-glycero-3-phosphoglycerol (n-C16:1) [cytosol]

15. 2-Acyl-sn-glycero-3-phosphoglycerol (n-C18:0) transporter via facilitated diffusion (periplasm)
   2-Acyl-sn-glycero-3-phosphoglycerol (n-C18:0) [periplasm] -> 2-Acyl-sn-glycero-3-phosphoglycerol (n-C18:0) [cytosol]

16. 2-Acyl-sn-glycero-3-phosphoglycerol (n-C18:1) transporter via facilitated diffusion (periplasm)
   2-Acyl-sn-glycero-3-phosphoglycerol (n-C18:1) [periplasm] -> 2-Acyl-sn-glycero-3-phosphoglycerol (n-C18:1) [cytosol]

17. 2DHGLCNkt tpp
   H+ [periplasm] + 2-Dehydro-D-gluconate [periplasm] -> H+ [cytosol] + 2-Dehydro-D-gluconate [cytosol]

18. 4-hydroxybenzoaldehyde transport in via proton symport  (periplasm)
   H+ [periplasm] + 4-Hydroxybenzaldehyde [periplasm] -> H+ [cytosol] + 4-Hydroxybenzaldehyde [cytosol]

19. 4 hydroxyphenylacetate transport in via proton symport periplasm
   H+ [periplasm] + 4-Hydroxyphenylacetate [periplasm] -> H+ [cytosol] + 4-Hydroxyphenylacetate [cytosol]
   Genes: WP_091088972.1

20. Acetate reversible transport via proton symport (periplasm)
   Acetate [periplasm] + H+ [periplasm] <-> Acetate [cytosol] + H+ [cytosol]
   Genes: WP_091081079.1

21. Na+/Acetate symport (periplasm)
   Acetate [periplasm] + Sodium [periplasm] <-> Acetate [cytosol] + Sodium [cytosol]
   Genes: WP_091081079.1

22. D-alanyl-D-alanine (DalaDala) transport via ABC system (periplasm)
   ATP [cytosol] + H2O [cytosol] + D-Alanyl-D-alanine [periplasm] -> ADP [cytosol] + D-Alanyl-D-alanine [cytosol] + H+ [cytosol] + Phosphate [cytosol]
   Genes: WP_091079069.1 and WP_091080473.1 and WP_091080480.1 and WP_091080484.1 and WP_091082453.1

23. Butyrate transport via proton symport, reversible (periplasm)
   Butyrate (n-C4:0) [periplasm] + H+ [periplasm] <-> Butyrate (n-C4:0) [cytosol] + H+ [cytosol]
   Genes: WP_091081079.1

24. Butyrate transport via sodium symport (periplasm)
   Butyrate (n-C4:0) [periplasm] + Sodium [periplasm] -> Butyrate (n-C4:0) [cytosol] + Sodium [cytosol]
   Genes: WP_091081079.1

25. Benzaldehyde transport in via proton symport (periplasm)
   H+ [periplasm] + Benzaldehyde [periplasm] -> H+ [cytosol] + Benzaldehyde [cytosol]

26. Calcium transport via ABC system (periplasm), EC 3.6.3.8
   ATP [cytosol] + H2O [cytosol] + Calcium [periplasm] -> ADP [cytosol] + Calcium [cytosol] + H+ [cytosol] + Phosphate [cytosol]
   Genes: WP_091084655.1

27. Cellobiose transport via PEPPyr PTS
   Phosphoenolpyruvate [cytosol] + Cellobiose [extracellular space] -> Pyruvate [cytosol] + 6pgg c [cytosol]

28. Pyruvate reversible transport via proton symport (periplasm)
   H+ [periplasm] + Pyruvate [periplasm] <-> H+ [cytosol] + Pyruvate [cytosol]
   Genes: WP_091081079.1

29. L-Cysteinylglycine (Cys-Gly) transport via ABC system (periplasm)
   ATP [cytosol] + H2O [cytosol] + Cys-Gly [periplasm] -> ADP [cytosol] + Cys-Gly [cytosol] + H+ [cytosol] + Phosphate [cytosol]
   Genes: WP_091079069.1 and WP_091080473.1 and WP_091080480.1 and WP_091080484.1 and WP_091082453.1

30. Copper transport via ABC system (periplasm), EC 3.6.3.4
   ATP [cytosol] + H2O [cytosol] + Cu2+ [periplasm] -> ADP [cytosol] + Cu2+ [cytosol] + H+ [cytosol] + Phosphate [cytosol]
   Genes: WP_091077603.1 and WP_091077607.1 and WP_091090012.1

31. D-arabinose transport via proton antiport (periplasm)
   H+ [periplasm] + D Arabinose [cytosol] -> H+ [cytosol] + D Arabinose [periplasm]
   Genes: WP_091087778.1

32. Fatty-acid--CoA ligase (butanoate transport via vectoral Co-A coupling)
   ATP [cytosol] + CoA [cytosol] + Butyrate (n-C4:0) [periplasm] + H+ [periplasm] -> AMP [cytosol] + Butanoyl-CoA [cytosol] + H+ [cytosol] + Diphosphate [cytosol]
   Genes: WP_091091483.1

33. Formaldehyde transport via diffusion (periplasm)
   Formaldehyde [periplasm] <-> Formaldehyde [cytosol]
   Genes: none (spontaneous)

34. Iron (III) transport via ABC system (GTP) (periplasm)
   GTP [cytosol] + H2O [cytosol] + Fe3+ [periplasm] -> Fe3+ [cytosol] + GDP [cytosol] + H+ [cytosol] + Phosphate [cytosol]
   Genes: WP_091085532.1

35. Enterochelin transport2 via ABC system periplasm
   ATP [cytosol] + Enterochelin [cytosol] + H2O [cytosol] -> ADP [cytosol] + H+ [cytosol] + Phosphate [cytosol] + Enterochelin [periplasm]
   Genes: WP_091079166.1

36. Enterochelin transport (secretion)
   Enterochelin [cytosol] + H+ [periplasm] -> H+ [cytosol] + Enterochelin [periplasm]
   Genes: WP_091082251.1

37. D-galactose transport via ABC system (periplasm), EC 3.6.3.17
   ATP [cytosol] + H2O [cytosol] + D-Galactose [periplasm] -> ADP [cytosol] + D-Galactose [cytosol] + H+ [cytosol] + Phosphate [cytosol]
   Genes: WP_091074911.1 and WP_091074913.1 and WP_091074915.1 and WP_091074917.1

38. D-glucose transport via ABC system (periplasm), EC 3.6.3.17
   ATP [cytosol] + H2O [cytosol] + D-Glucose [periplasm] -> ADP [cytosol] + D-Glucose [cytosol] + H+ [cytosol] + Phosphate [cytosol]
   Genes: WP_091075030.1 and WP_091085857.1 and WP_091085942.1 and WP_091090808.1

39. D-glucuronate transport via proton symport, reversible (periplasm)
   D-Glucuronate [periplasm] + H+ [periplasm] <-> D-Glucuronate [cytosol] + H+ [cytosol]
   Genes: WP_091078315.1

40. Glycerol transport via channel (periplasm)
   Glycerol [cytosol] <-> Glycerol [periplasm]
   Genes: none (spontaneous)

41. H2O transport via diffusion (periplasm)
   H2O [periplasm] <-> H2O [cytosol]
   Genes: WP_091075224.1 (can also be spontaneous)

42. Hexanoate transport via proton symport, reversible (periplasm)
   H+ [periplasm] + Hexanoate (n-C6:0) [periplasm] <-> H+ [cytosol] + Hexanoate (n-C6:0) [cytosol]

43. L-isoleucine transport via ABC system (periplasm)
   ATP [cytosol] + H2O [cytosol] + L-Isoleucine [periplasm] -> ADP [cytosol] + H+ [cytosol] + L-Isoleucine [cytosol] + Phosphate [cytosol]
   Genes: (WP_091076372.1 and WP_091076376.1 and WP_091079566.1 and WP_091079574.1 and WP_091089816.1) or (WP_091076372.1 and WP_091079263.1 and WP_091088584.1 and WP_091088586.1 and WP_091089816.1) or (WP_091076376.1 and WP_091079566.1 and WP_091079574.1 and WP_091088572.1 and WP_091089816.1)

44. L-isoleucine reversible transport via proton symport (periplasm)
   H+ [periplasm] + L-Isoleucine [periplasm] <-> H+ [cytosol] + L-Isoleucine [cytosol]

45. L-leucine transport via ABC system (periplasm)
   ATP [cytosol] + H2O [cytosol] + L-Leucine [periplasm] -> ADP [cytosol] + H+ [cytosol] + L-Leucine [cytosol] + Phosphate [cytosol]
   Genes: (WP_091076376.1 and WP_091079566.1 and WP_091088572.1 and WP_091089816.1) or (WP_091074993.1 and WP_091076376.1 and WP_091079566.1 and WP_091079574.1 and WP_091089816.1) or (WP_091076372.1 and WP_091076376.1 and WP_091079566.1 and WP_091079574.1 and WP_091089816.1) or (WP_091076372.1 and WP_091079263.1 and WP_091088584.1 and WP_091088586.1 and WP_091089816.1) or (WP_091076376.1 and WP_091079566.1 and WP_091079574.1 and WP_091088572.1 and WP_091089816.1)

46. Melibiose transport in via symport (periplasm)
   H+ [periplasm] + Melibiose [periplasm] -> H+ [cytosol] + Melibiose [cytosol]
   Genes: WP_091089165.1

47. Phosphatidate transport via ABC system (n-C14:1, periplasm)
   ATP [cytosol] + H2O [cytosol] + 1,2-ditetradec-7-enoyl-sn-glycerol 3-phosphate [cytosol] -> ADP [cytosol] + H+ [cytosol] + Phosphate [cytosol] + 1,2-ditetradec-7-enoyl-sn-glycerol 3-phosphate [periplasm]
   Genes: WP_091089803.1

48. Phosphatidylethanolamine transport via ABC system (n-C12:0, periplasm)
   ATP [cytosol] + H2O [cytosol] + Phosphatidylethanolamine (didodecanoyl, n-C12:0) [cytosol] -> ADP [cytosol] + H+ [cytosol] + Phosphate [cytosol] + Phosphatidylethanolamine (didodecanoyl, n-C12:0) [periplasm]
   Genes: WP_091076527.1 or WP_091089803.1

49. Phosphatidylethanolamine transport via ABC system (n-C14:0, periplasm)
   ATP [cytosol] + H2O [cytosol] + Phosphatidylethanolamine (ditetradecanoyl, n-C14:0) [cytosol] -> ADP [cytosol] + H+ [cytosol] + Phosphate [cytosol] + Phosphatidylethanolamine (ditetradecanoyl, n-C14:0) [periplasm]
   Genes: WP_091089803.1

50. Phosphatidylethanolamine transport via ABC system (n-C14:1, periplasm)
   ATP [cytosol] + H2O [cytosol] + Phosphatidylethanolamine (ditetradec-7-enoyl, n-C14:1) [cytosol] -> ADP [cytosol] + H+ [cytosol] + Phosphate [cytosol] + Phosphatidylethanolamine (ditetradec-7-enoyl, n-C14:1) [periplasm]
   Genes: WP_091089803.1

51. Phosphatidylethanolamine transport via ABC system (n-C16:0, periplasm)
   ATP [cytosol] + H2O [cytosol] + Phosphatidylethanolamine (dihexadecanoyl, n-C16:0) [cytosol] -> ADP [cytosol] + H+ [cytosol] + Phosphate [cytosol] + Phosphatidylethanolamine (dihexadecanoyl, n-C16:0) [periplasm]
   Genes: WP_091076527.1 or WP_091089803.1

52. Phosphatidylethanolamine transport via ABC system (n-C16:1, periplasm)
   ATP [cytosol] + H2O [cytosol] + Phosphatidylethanolamine (dihexadec-9enoyl, n-C16:1) [cytosol] -> ADP [cytosol] + H+ [cytosol] + Phosphate [cytosol] + Phosphatidylethanolamine (dihexadec-9enoyl, n-C16:1) [periplasm]
   Genes: WP_091076527.1 or WP_091089803.1

53. Phosphatidylethanolamine transport via ABC system (n-C18:0, periplasm)
   ATP [cytosol] + H2O [cytosol] + Phosphatidylethanolamine (dioctadecanoyl, n-C18:0) [cytosol] -> ADP [cytosol] + H+ [cytosol] + Phosphate [cytosol] + Phosphatidylethanolamine (dioctadecanoyl, n-C18:0) [periplasm]
   Genes: WP_091076527.1 or WP_091089803.1

54. Phosphatidylethanolamine transport via ABC system (n-C18:1, periplasm)
   ATP [cytosol] + H2O [cytosol] + Phosphatidylethanolamine (dioctadec-11-enoyl, n-C18:1) [cytosol] -> ADP [cytosol] + H+ [cytosol] + Phosphate [cytosol] + Phosphatidylethanolamine (dioctadec-11-enoyl, n-C18:1) [periplasm]
   Genes: WP_091076527.1 or WP_091089803.1

55. Phosphatidylglycerol transport via ABC system (n-C12:0, periplasm)
   ATP [cytosol] + H2O [cytosol] + Phosphatidylglycerol (didodecanoyl, n-C12:0) [cytosol] -> ADP [cytosol] + H+ [cytosol] + Phosphate [cytosol] + Phosphatidylglycerol (didodecanoyl, n-C12:0) [periplasm]
   Genes: WP_091089803.1

56. Phosphatidylglycerol transport via ABC system (n-C14:0, periplasm)
   ATP [cytosol] + H2O [cytosol] + Phosphatidylglycerol (ditetradecanoyl, n-C14:0) [cytosol] -> ADP [cytosol] + H+ [cytosol] + Phosphate [cytosol] + Phosphatidylglycerol (ditetradecanoyl, n-C14:0) [periplasm]
   Genes: WP_091089803.1

57. Phosphatidylglycerol transport via ABC system (n-C14:1, periplasm)
   ATP [cytosol] + H2O [cytosol] + Phosphatidylglycerol (ditetradec-7-enoyl, n-C14:1) [cytosol] -> ADP [cytosol] + H+ [cytosol] + Phosphate [cytosol] + Phosphatidylglycerol (ditetradec-7-enoyl, n-C14:1) [periplasm]
   Genes: WP_091089803.1

58. Phosphatidylglycerol transport via ABC system (n-C16:0, periplasm)
   ATP [cytosol] + H2O [cytosol] + Phosphatidylglycerol (dihexadecanoyl, n-C16:0) [cytosol] -> ADP [cytosol] + H+ [cytosol] + Phosphate [cytosol] + Phosphatidylglycerol (dihexadecanoyl, n-C16:0) [periplasm]
   Genes: WP_091089803.1

59. Phosphatidylglycerol transport via ABC system (n-C16:1, periplasm)
   ATP [cytosol] + H2O [cytosol] + Phosphatidylglycerol (dihexadec-9-enoyl, n-C16:1) [cytosol] -> ADP [cytosol] + H+ [cytosol] + Phosphate [cytosol] + Phosphatidylglycerol (dihexadec-9-enoyl, n-C16:1) [periplasm]
   Genes: WP_091089803.1

60. Phosphatidylglycerol transport via ABC system (n-C18:0, periplasm)
   ATP [cytosol] + H2O [cytosol] + Phosphatidylglycerol (dioctadecanoyl, n-C18:0) [cytosol] -> ADP [cytosol] + H+ [cytosol] + Phosphate [cytosol] + Phosphatidylglycerol (dioctadecanoyl, n-C18:0) [periplasm]
   Genes: WP_091089803.1

61. Phosphatidylglycerol transport via ABC system (n-C18:1, periplasm)
   ATP [cytosol] + H2O [cytosol] + Phosphatidylglycerol (dioctadec-11-enoyl, n-C18:1) [cytosol] -> ADP [cytosol] + H+ [cytosol] + Phosphate [cytosol] + Phosphatidylglycerol (dioctadec-11-enoyl, n-C18:1) [periplasm]
   Genes: WP_091089803.1

62. Phosphatidylglycerophosphate transport via ABC system (n-C16:0, periplasm)
   ATP [cytosol] + H2O [cytosol] + Phosphatidylglycerophosphate (dihexadecanoyl, n-C16:0) [cytosol] -> ADP [cytosol] + H+ [cytosol] + Phosphate [cytosol] + Phosphatidylglycerophosphate (dihexadecanoyl, n-C16:0) [periplasm]
   Genes: WP_091076527.1 or WP_091089803.1

63. Protoheme transport via ABC system (periplasm), EC 3.6.3.41
   ATP [cytosol] + H2O [cytosol] + Protoheme [cytosol] -> ADP [cytosol] + H+ [cytosol] + Phosphate [cytosol] + Protoheme [periplasm]

64. Inorganic diphosphatase (one proton translocation) (periplasm), EC 3.6.1.1
   H2O [cytosol] + Diphosphate [cytosol] -> 2 Phosphate [cytosol] + H+ [periplasm]
   Genes: WP_091082101.1

65. H+/Propionate symporter (periplasm)
   H+ [periplasm] + Propionate (n-C3:0) [periplasm] -> H+ [cytosol] + Propionate (n-C3:0) [cytosol]
   Genes: WP_091081079.1

66. Na+/Propionate symporter (periplasm)
   Sodium [periplasm] + Propionate (n-C3:0) [periplasm] -> Sodium [cytosol] + Propionate (n-C3:0) [cytosol]
   Genes: WP_091081079.1

67. L-Prolinylglycine (Pro-Gly) transport via ABC system (periplasm)
   ATP [cytosol] + H2O [cytosol] + L-Prolinylglycine [periplasm] -> ADP [cytosol] + H+ [cytosol] + Phosphate [cytosol] + L-Prolinylglycine [cytosol]
   Genes: WP_091079069.1 and WP_091080473.1 and WP_091080480.1 and WP_091080484.1 and WP_091082453.1

68. Putrescine transport in via proton symport
   H+ [periplasm] + Putrescine [periplasm] -> H+ [cytosol] + Putrescine [cytosol]
   Genes: WP_091082780.1

69. P XYLtpp
   P-methyltoluene [periplasm] <-> P-methyltoluene [cytosol]

70. Pyruvate transport via sodium symport
   Sodium [periplasm] + Pyruvate [periplasm] -> Sodium [cytosol] + Pyruvate [cytosol]
   Genes: WP_091081079.1

71. D-ribose transport via ABC system (periplasm), EC 3.6.3.17
   ATP [cytosol] + H2O [cytosol] + D-Ribose [periplasm] -> ADP [cytosol] + H+ [cytosol] + Phosphate [cytosol] + D-Ribose [cytosol]
   Genes: WP_091089998.1 or (WP_091074913.1 and WP_091074915.1 and WP_091074917.1) or (WP_091074911.1 and WP_091074913.1 and WP_091074915.1 and WP_091074917.1)

72. Salmochelin S4 transport via ABC system periplasm
   ATP [cytosol] + H2O [cytosol] + Salmochelin-S4 [cytosol] -> ADP [cytosol] + H+ [cytosol] + Phosphate [cytosol] + Salmochelin-S4 [periplasm]
   Genes: WP_091079166.1

73. D Tartrate facilitated transport periplasm
   D-tartrate [periplasm] <-> D-tartrate [cytosol]

74. L-threonine transport via ABC system (periplasm)
   ATP [cytosol] + H2O [cytosol] + L-Threonine [periplasm] -> ADP [cytosol] + H+ [cytosol] + Phosphate [cytosol] + L-Threonine [cytosol]
   Genes: (WP_091076372.1 and WP_091076376.1 and WP_091079566.1 and WP_091079574.1 and WP_091089816.1) or (WP_091076376.1 and WP_091079566.1 and WP_091079574.1 and WP_091088572.1 and WP_091089816.1)

75. L-threonine reversible transport via proton symport (periplasm)
   H+ [periplasm] + L-Threonine [periplasm] <-> H+ [cytosol] + L-Threonine [cytosol]

76. Uridine transport in via proton symport (periplasm)
   H+ [periplasm] + Uridine [periplasm] <-> H+ [cytosol] + Uridine [cytosol]

77. L-valine transport via ABC system (periplasm)
   ATP [cytosol] + H2O [cytosol] + L-Valine [periplasm] -> ADP [cytosol] + H+ [cytosol] + Phosphate [cytosol] + L-Valine [cytosol]
   Genes: (WP_091076372.1 and WP_091076376.1 and WP_091079566.1 and WP_091079574.1 and WP_091089816.1) or (WP_091076372.1 and WP_091079263.1 and WP_091088584.1 and WP_091088586.1 and WP_091089816.1) or (WP_091076376.1 and WP_091079566.1 and WP_091079574.1 and WP_091088572.1 and WP_091089816.1)

78. L-valine reversible transport via proton symport (periplasm)
   H+ [periplasm] + L-Valine [periplasm] <-> H+ [cytosol] + L-Valine [cytosol]

79. Vanillinproton symport transport
   H+ [periplasm] + Vanillin [periplasm] <-> H+ [cytosol] + Vanillin [cytosol]

80. D-xylose transport via ABC system (periplasm)
   ATP [cytosol] + H2O [cytosol] + D-Xylose [periplasm] -> ADP [cytosol] + H+ [cytosol] + Phosphate [cytosol] + D-Xylose [cytosol]
   Genes: WP_091079148.1 and WP_091079153.1 and WP_091083272.1

81. D-xylose transport in via proton symport (periplasm)
   H+ [periplasm] + D-Xylose [periplasm] -> H+ [cytosol] + D-Xylose [cytosol]
   Genes: WP_091089725.1

82. L-arginine transport via ABC system (periplasm), EC 3.6.3.21
   ATP [cytosol] + H2O [cytosol] + L-Arginine [periplasm] -> ADP [cytosol] + L-Arginine [cytosol] + H+ [cytosol] + Phosphate [cytosol]
   Genes: WP_091082315.1 and WP_091082318.1

83. L-arginine transport out via proton antiport (cytoplasm to periplasm)
   L-Arginine [cytosol] + H+ [periplasm] -> H+ [cytosol] + L-Arginine [periplasm]
   Genes: WP_091083389.1

84. Arsenate reversible transport via symport (periplasm)
   H+ [periplasm] + Arsenate [periplasm] <-> Arsenate [cytosol] + H+ [cytosol]
   Genes: WP_091079868.1

85. Arsenate transporter via sodium antiport (periplasm)
   Arsenate [cytosol] + Sodium [periplasm] -> Sodium [cytosol] + Arsenate [periplasm]

86. L-cysteine uptake via ABC system (periplasm), EC 3.6.3.21
   ATP [cytosol] + H2O [cytosol] + L-Cysteine [periplasm] -> ADP [cytosol] + L-Cysteine [cytosol] + H+ [cytosol] + Phosphate [cytosol]

87. L-cysteine export via facilitated transport
   L-Cysteine [cytosol] -> L-Cysteine [periplasm]
   Genes: WP_091080573.1

88. Glutathione export via ABC system (cytoplasm to periplasm)
   ATP [cytosol] + Reduced glutathione [cytosol] + H2O [cytosol] -> ADP [cytosol] + H+ [cytosol] + Phosphate [cytosol] + Reduced glutathione [periplasm]
   Genes: WP_091079166.1

89. Reduced glutathione via ABC system (periplasm)
   ATP [cytosol] + H2O [cytosol] + Reduced glutathione [periplasm] -> ADP [cytosol] + Reduced glutathione [cytosol] + H+ [cytosol] + Phosphate [cytosol]
   Genes: WP_091080729.1 and WP_091082453.1 and WP_091088211.1 and WP_091090505.1

90. L-lysine transport via ABC system (periplasm), EC 3.6.3.21
   ATP [cytosol] + H2O [cytosol] + L-Lysine [periplasm] -> ADP [cytosol] + H+ [cytosol] + L-Lysine [cytosol] + Phosphate [cytosol]
   Genes: WP_091082315.1 and WP_091082318.1

91. L-lysine transport out via proton antiport (cytoplasm to periplasm)
   L-Lysine [cytosol] + H+ [periplasm] -> H+ [cytosol] + L-Lysine [periplasm]
   Genes: WP_091083389.1